UMP biosynthesis via salvage pathway in Pantoea rodasii

Class: Pyrimidine metabolism. Proteins placed by automatic annotation (unreviewed entries).

Sub-pathway: UMP from uridine
Step 1 of 1: uridine/cytidine kinase (EC 2.7.1.48). Genes: udk (PRCB_07030, A0A2M9WG09)
  uridine + ATP = UMP + ADP + H(+) [RHEA:16825]
  cytidine + ATP = CMP + ADP + H(+) [RHEA:24674]

Sub-pathway: uracil from uridine (phosphorylase route)
Step 1 of 1: uridine phosphorylase (EC 2.4.2.3); pyrimidine-nucleoside phosphorylase (EC 2.4.2.2). Genes: PRCB_09400 (A0A2M9WDH7)
  uridine + phosphate = alpha-D-ribose 1-phosphate + uracil [RHEA:24388]

Sub-pathway: UMP from uracil
Step 1 of 1: uracil phosphoribosyltransferase (EC 2.4.2.9). Genes: upp (PRCB_08505, A0A2M9WH15)
  UMP + diphosphate = 5-phospho-alpha-D-ribose 1-diphosphate + uracil [RHEA:13017]
